D-glycero-D-manno-heptose 7-phosphate biosynthesis in Mycobacterium stomatepiae

Class: Carbohydrate biosynthesis. Proteins placed by automatic annotation (unreviewed entries).

Sub-pathway: D-glycero-alpha-D-manno-heptose 7-phosphate and D-glycero-beta-D-manno-heptose 7-phosphate from sedoheptulose 7-phosphate
Step 1 of 1: D-sedoheptulose-7-phosphate isomerase (EC 5.3.1.28). Genes: gmhA_2 (MSTO_50150, A0A7I7QF31)
  2 D-sedoheptulose 7-phosphate = D-glycero-alpha-D-manno-heptose 7-phosphate + D-glycero-beta-D-manno-heptose 7-phosphate [RHEA:27489]
